MapMan bin: External stimuli response > salinity > gibberellin-abscisic acid signalling pathways crosstalk > transcription factor (DELLA)
Species: Durio zibethinus
Database: MapMan bin assignment (PLAZA 5.0)
Identifier: 26.6.2.1
Parent bin: External stimuli response > salinity > gibberellin-abscisic acid signalling pathways crosstalk

Genes assigned to this bin (8):
Duzib187G0371 Duzib150G0474 Duzib251G0574 Duzib248G0040 Duzib211G0543 Duzib133G0212 Duzib268G1299 Duzib168G0518
